Organism: Boechera stricta
Source: BstrictaCyc enzyme list, placed on PMN pathways by enzyme name (computationally predicted pathway/genome database)

Steps:
1. prenyl diphosphate + 3-methylbut-3-en-1-yl diphosphate => geranyl diphosphate + diphosphate (EC 2.5.1.1)
   enzyme: geranyl diphosphate synthase, encoded by Bostr.7867s1538, Bostr.14419s0069, Bostr.12494s0001, Bostr.30275s0174, Bostr.26675s0218, Bostr.28243s0006, Bostr.27895s0114, Bostr.23794s0643, Bostr.25542s0031, Bostr.19424s0642, Bostr.19424s0641

Genes (11): Bostr.7867s1538, Bostr.14419s0069, Bostr.12494s0001, Bostr.30275s0174, Bostr.26675s0218, Bostr.28243s0006, Bostr.27895s0114, Bostr.23794s0643, Bostr.25542s0031, Bostr.19424s0642, Bostr.19424s0641

This is the pathway geranyl diphosphate biosynthesis

Identifier: PWY-5122
Synonyms: GPP biosynthesis
Pathway class: All-trans Polyprenyl Diphosphate Biosynthesis
Linked pathways: 3-methylbut-3-en-1-yl diphosphate -> methylerythritol phosphate pathway I
Evidence in the reference record: experimental

Summary (from the reference record of this pathway):
General Information: geranyl diphosphate (geranyl pyrophosphate, GPP) is the universal precursor of several classes of compounds, including the monoterpenes, a diverse group of compounds crucial for numerous biological roles. In plants monoterpenes are involved in defence against herbivores and pathogens, allelopathic interactions and pollination. Monoterpenes are also amongst the most important constituents of flavorings and fragrances for human consumption and can serve as therapeutic agents in human medicine (for review see [PMID 11069698]). GPP is produced by geranyl pyrophosphate synthases which catalyze the condensation of 3-methylbut-3-en-1-yl diphosphate (isopentenyl pyrophosphate, IPP) with prenyl diphosphate (dimethylallyl pyrophosphate, DMAPP) following a head-to-tail mechanism. In plants GPP is synthesized in plastids; IPP and DMAPP originate from the methylerythritol phosphate pathway I.
